# Protein biosynthesis > ribosome biogenesis > rRNA biosynthesis > ITS1 rRNA removal > assembly factor (BRX1)

Organism: Amborella trichopoda
Source: MapMan bin assignment (PLAZA 5.0)

Genes assigned to this bin (1):
- ATR0605G144

Identifier: 17.1.1.8.1
Parent bin: Protein biosynthesis > ribosome biogenesis > rRNA biosynthesis > ITS1 rRNA removal
